Lipids in Bacillus krulwichiae AM31D
Subsystem of EMBL GEMs Bacillus krulwichiae AM31D, a genome-scale metabolic model of Bacillus krulwichiae AM31D. It holds 6 reactions and 7 genes.
The model file names no subsystems; reactions are grouped by the subsystem or pathway that their identifiers have in BiGG, VMH, KEGG or MetaCyc, so a group may be only a fragment of its pathway.

reaction | equation | compartment | EC | gene rule | PMID
Acetyl CoA C acyltransferase  decanoyl CoA | Acetyl-CoA + Decanoyl CoA <=> 3-Oxododecanoyl-CoA + CoA | cytosol | 2.3.1.16 | WP_066156626.1 | -
Acetyl CoA C acyltransferase  dodecanoyl CoA | Acetyl-CoA + Dodecanoyl CoA n C120CoA <=> 3-Oxotetradecanoyl-CoA + CoA | cytosol | - | WP_066156626.1 | -
Acyl CoA dehydrogenase  2 methylbutnoyl CoA | O2 + 2 2-Methylbutanoyl-CoA => 2 H2O + 2 Trans-2-Methylbut-2-enoyl-CoA | cytosol | 1.3.99.2 | WP_066154050.1 or WP_066155960.1 or WP_066156620.1 | -
Acyl CoA dehydrogenase  decanoyl CoA | NAD+ + Decanoyl CoA <=> Trans-Dec-2-enoyl-CoA + H+ + NADH | cytosol | 1.1.1, 1.3.99.3 | WP_066155006.1 or WP_066155011.1 | -
Acyl CoA dehydrogenase  dodecanoyl CoA | NAD+ + Dodecanoyl CoA n C120CoA <=> H+ + NADH + Trans Dodec 2 enoyl CoA | cytosol | - | WP_066155006.1 or WP_066155011.1 | -
3 hydroxyacyl CoA dehydrogenase | NAD+ + 3-Hydroxy-2-methylpropanoate => H+ + NADH + S Methylmalonate semialdehyde | cytosol | - | WP_066156628.1 | -

Genes: WP_066156626.1, WP_066154050.1, WP_066155960.1, WP_066156620.1, WP_066155006.1, WP_066155011.1, WP_066156628.1